Pathway: Naphthalene degradation - Pseudomonas tensinigenes
KEGG pathway ptz00626
Organism: Pseudomonas tensinigenes (Prokaryotes > Bacteria > other Gammaproteobacteria > Pseudomonas)
Projected from a reference pathway through KEGG orthologs, so not all of it need apply to this organism.
Class: Metabolism > Xenobiotics biodegradation and metabolism

[Reactions]
  1-Hydroxymethylnaphthalene => 1-Naphthaldehyde. 1-Hydroxymethylnaphthalene + NAD+ <=> 1-Naphthaldehyde + NADH + H+ (R06917, EC 1.1.1.1). Catalysed by S-(hydroxymethyl)glutathione dehydrogenase / alcohol dehydrogenase: HU718_006745; alcohol dehydrogenase: yiaY (HU718_007725).
  (2-Naphthyl)methanol => 2-Naphthaldehyde. (2-Naphthyl)methanol + NAD+ <=> 2-Naphthaldehyde + NADH + H+ (R06927, EC 1.1.1.1). Catalysed by S-(hydroxymethyl)glutathione dehydrogenase / alcohol dehydrogenase: HU718_006745; alcohol dehydrogenase: yiaY.
